Organism: Candidatus Photodesmus blepharonis. Proteins placed by automatic annotation (unreviewed entries).

Sub-pathway: 1-deoxy-D-xylulose 5-phosphate from D-glyceraldehyde 3-phosphate and pyruvate
Step 1 of 1: 1-deoxy-D-xylulose-5-phosphate synthase (EC 2.2.1.7). Genes: dxs (CF67_01037, A0A084CPH7)
  D-glyceraldehyde 3-phosphate + pyruvate + H(+) = 1-deoxy-D-xylulose 5-phosphate + CO2 [RHEA:12605]

Pathway: 1-deoxy-D-xylulose 5-phosphate biosynthesis (metabolic intermediate biosynthesis) in Candidatus Photodesmus blepharonis.
